Protein homeostasis > ubiquitin-proteasome system > ubiquitin-fold protein deconjugation > RUB deconjugation > deneddylase activities > hydrolase (UCH1/2)
Brassica rapa, MapMan bin assignment (PLAZA 5.0)

Identifier: 19.2.3.3.2.1
Parent bin: Protein homeostasis > ubiquitin-proteasome system > ubiquitin-fold protein deconjugation > RUB deconjugation > deneddylase activities

Genes assigned to this bin (2):
- BraA07t30919Z
- BraA03t10095Z
